# DNA damage response > nonhomologous end-joining (NHEJ) repair

Organism: Gossypium hirsutum
Source: MapMan bin assignment (PLAZA 5.0)

DNA damage response > nonhomologous end-joining (NHEJ) repair > Ku70-Ku80 helicase complex (4):
- Gohir.D01G041500
- Gohir.A11G080700
- Gohir.D11G085300
- Gohir.A01G052100

DNA damage response > nonhomologous end-joining (NHEJ) repair > KU-helicase-associated DNA exonuclease (WEX) (2):
- Gohir.D10G138500
- Gohir.A10G127500

DNA damage response > nonhomologous end-joining (NHEJ) repair > LIG4-XRCC4 ligase complex (4):
- Gohir.A13G208300
- Gohir.D13G212700
- Gohir.D10G153800
- Gohir.A10G113600

DNA damage response > nonhomologous end-joining (NHEJ) repair > protein ADP-ribosyltransferase (PARP3) (2):
- Gohir.A05G081400
- Gohir.D05G084400

DNA damage response > nonhomologous end-joining (NHEJ) repair > DNA ligase (LIG6) (2):
- Gohir.D11G173200
- Gohir.A11G166900

Identifier: 14.4
Parent bin: DNA damage response
Child terms with annotated genes: DNA damage response > nonhomologous end-joining (NHEJ) repair > Ku70-Ku80 helicase complex (4); DNA damage response > nonhomologous end-joining (NHEJ) repair > KU-helicase-associated DNA exonuclease (WEX) (2); DNA damage response > nonhomologous end-joining (NHEJ) repair > LIG4-XRCC4 ligase complex (4); DNA damage response > nonhomologous end-joining (NHEJ) repair > protein ADP-ribosyltransferase (PARP3) (2); DNA damage response > nonhomologous end-joining (NHEJ) repair > DNA ligase (LIG6) (2)
